AGORA2 Agrobacterium fabrum str C58: Arginine and proline metabolism
Organism: Agrobacterium fabrum str C58
23 reactions and 34 genes.

- 1-Pyrroline-4-hydroxy-2-carboxylate + H2O + H+ <-> 2,5-Dioxopentanoate + Ammonium in the cytosol. 1-Pyrroline-4-hydroxy-2-carboxylate aminohydrolase (decyclizing) (EC 3.5.4.22), encoded by ATU_RS21925. MetaNetX MNXR93752.
- 5-Deoxyadenosine + H2O -> 5-deoxyribose + Adenine in the cytosol. 5-deoxyadenosine nuclosidase, no gene assigned.
- trans-Aconitate + S-Adenosyl-L-methionine -> E-3-carboxy-2-pentenedioate 6-methyl ester + S-Adenosyl-L-homocysteine in the cytosol. Trans-aconitate methyltransferase (EC 2.1.1.144), encoded by tam. MetaNetX MNXR441.
- N(2)-acetyl-L-ornithine + 2-Oxoglutarate <-> 2-acetamido-5-oxopentanoate + L-glutamate in the cytosol. acetylornithine transaminase (EC 2.6.1.11), encoded by 176299.1.1265_7.peg. MetaNetX MNXR30610.
- ATP + L-glutamate -> ADP + L-Glutamate 5-phosphate in the cytosol. glutamate 5-kinase (EC 2.7.2.11), encoded by 176299.1.2790.peg. MetaNetX MNXR32778.
- L-Glutamate 5-phosphate + H+ + NADPH <-> L-Glutamate 5-semialdehyde + NADP+ + phosphate in the cytosol. Glutamate-5-semialdehyde dehydrogenase, reversible (EC 1.2.1.41), encoded by 176299.1.2789.peg. MetaNetX MNXR2454.
- N(2)-acetyl-L-ornithine + L-glutamate <-> N-acetyl-L-glutamate(2-) + Ornithine in the cytosol. ornithine transacetylase (EC 2.3.1.35), encoded by 176299.1.3238_17.peg. MetaNetX MNXR32051.
- N-acetyl-L-glutamate(2-) + ATP -> N-acetyl-L-gamma-glutamyl phosphate(3-) + ADP in the cytosol. acetylglutamate kinase (EC 2.7.2.8), encoded by 176299.1.3359_19_1.peg. MetaNetX MNXR382.
- Ornithine -> Ammonium + L-proline in the cytosol. ornithine cyclodeaminase (EC 4.3.1.12), encoded by 176299.1.3826.peg or 176299.1.3828.peg or 176299.1.5223.peg. MetaNetX MNXR83536.
- NADP+ + L-proline <-> 1-Pyrroline-5-carboxylate + 2 H+ + NADPH in the cytosol. L-ProlineNADP+ 5-oxidoreductase (EC 1.5.1.2), encoded by proC or ATU_RS18590. MetaNetX MNXR7299.
- NAD+ + L-proline -> 1-Pyrroline-5-carboxylate + 2 H+ + NADH in the cytosol. L-ProlineNAD+ 5-Oxidoreductase (EC 1.5.1.2, 1.5.99.8), encoded by ATU_RS18590 or proC. Rhea 14108; KEGG R01248; MetaNetX MNXR102303.
- FAD + L-proline -> 1-Pyrroline-5-carboxylate + FADH2 + H+ in the cytosol. Proline Dehydrogenase (EC 1.5.-.-, 1.5.99.8), encoded by putA. KEGG R10507; MetaNetX MNXR103187.
- agmatinium(2+) + H2O -> Putrescine + Urea in the cytosol. agmatinase (EC 3.5.3.11), encoded by speB. MetaNetX MNXR558.
- H2O + 2 H+ + Urea -> CO2 + 2 Ammonium in the cytosol. urease (EC 3.5.1.5), encoded by (ATU_RS11730 and ATU_RS11720 and ureC) or (ureG and ATU_RS11680 and ureE and ATU_RS11735). MetaNetX MNXR84402.
- Allophanate + H2O + 3 H+ -> 2 CO2 + 2 Ammonium in the cytosol. allophanate hydrolase (EC 3.5.1.54), encoded by (ATU_RS20010 or ATU_RS18230) and (ATU_RS18230 or pxpB). MetaNetX MNXR81667.
- 4-Guanidinobutanamide + H2O -> 4-Guanidinobutanoate + Ammonium in the cytosol. amidase (EC 3.5.1.4), encoded by ATU_RS16255 or ATU_RS26440. MetaNetX MNXR81677.
- H2O + 2-Phenylacetamide -> Ammonium + phenylacetate in the cytosol. amidase (EC 3.5.1.4), encoded by ATU_RS16255 or ATU_RS26440. MetaNetX MNXR81678.
- Acetamide + H2O -> Acetate + Ammonium in the cytosol. amidase (EC 3.5.1.4), encoded by ATU_RS26440 or ATU_RS16255. MetaNetX MNXR81680.
- Acrylamide + H2O -> acrylate + Ammonium in the cytosol. amidase (EC 3.5.1.4), encoded by ATU_RS16255 or ATU_RS26440. MetaNetX MNXR81681.
- 2-Oxoglutarate + erythro-4-hydroxy-L-glutamate(1-) -> 4-hydroxy-2-oxoglutarate(2-) + L-glutamate in the cytosol. L-Erythro-4-Hydroxyglutamate:2-Oxoglutarate Aminotransferase (EC 2.6.1.1), encoded by ATU_RS19955 or ATU_RS14850 or ATU_RS09040 or ATU_RS20020 or ATU_RS07810 or ATU_RS10725. MetaNetX MNXR33771.
- 4-hydroxy-2-oxoglutarate(2-) <-> glyoxylate + Pyruvate in the cytosol. 2-dehydro-3-deoxy-phosphogluconate aldolase (EC 4.1.2.14), encoded by ATU_RS21075 and ATU_RS21075. MetaNetX MNXR1487.
- 5-Methylthioadenosine + H2O -> 5-Methylthio-D-ribose + Adenine in the cytosol. methylthioadenosine nucleosidase (EC 3.2.2.16), encoded by ATU_RS01350 and ATU_RS01350. MetaNetX MNXR3638.
- trans-4-hydroxy-L-proline + FAD <-> L-1-Pyrroline-3-hydroxy-5-carboxylate + FADH2 + H+ in the cytosol. Proline dehydrogenase (trans-4-Hydroxy-L-proline) (EC 1.5.99.8), encoded by putA. MetaNetX MNXR85051.